A KEGG organism pathway
Organism: Tetraodon nigroviridis (spotted green pufferfish) (Eukaryotes > Animals > Fishes > other Teleostei)
Projected from a reference pathway through KEGG orthologs, so not all of it need apply to this organism.
Only part of this genome's gene assignments is listed here.

[Genes]
- GSTEN00029830G001: unnamed protein product [K05031; EC 5.6.1.6]
- GSTEN00012676G001: unnamed protein product [K05032]
- GSTEN00012322G001: unnamed protein product [K05033]
- GSTEN00012070G001: unnamed protein product [K05641]
- GSTEN00012848G001: unnamed protein product [K05641]
- GSTEN00021323G001: unnamed protein product [K05641]
- GSTEN00033523G001: unnamed protein product [K05641]
- GSTEN00006649G001: unnamed protein product [K05642]
- GSTEN00018525G001: unnamed protein product [K05643]
- GSTEN00016635G001: unnamed protein product [K05644]
- GSTEN00022341G001: unnamed protein product [K05648]
- GSTEN00002627G001: unnamed protein product [K05653; EC 7.4.2.14]
- GSTEN00022278G001: unnamed protein product [K05654; EC 7.4.2.14]
- GSTEN00016157G001: unnamed protein product [K05655]
- GSTEN00034890G001: unnamed protein product [K05656]
- GSTEN00032810G001: unnamed protein product [K05657]
- GSTEN00034000G001: unnamed protein product [K05658; EC 7.6.2.2]
- GSTEN00034001G001: unnamed protein product [K05658; EC 7.6.2.2]
- GSTEN00027158G001: unnamed protein product [K05661]
- GSTEN00029115G001: unnamed protein product [K05661]
- GSTEN00017040G001: unnamed protein product [K05662]
- GSTEN00024825G001: unnamed protein product [K05664]
- GSTEN00034623G001: unnamed protein product [K05664]
- GSTEN00008809G001: unnamed protein product [K05665; EC 7.6.2.3]
- GSTEN00022664G001: unnamed protein product [K05665; EC 7.6.2.3]
- GSTEN00030600G001: unnamed protein product [K05666]
- GSTEN00029278G001: unnamed protein product [K05668]
- GSTEN00022364G001: unnamed protein product [K05672]
- GSTEN00019587G001: unnamed protein product [K05673]
- GSTEN00019589G001: unnamed protein product [K05673]
- GSTEN00036523G001: unnamed protein product [K05673]
- GSTEN00011937G001: unnamed protein product [K05674]
- GSTEN00011707G001: unnamed protein product [K05675; EC 7.6.2.4]
- GSTEN00019846G001: unnamed protein product [K05676; EC 7.6.2.4]
- GSTEN00009448G001: unnamed protein product [K05677; EC 7.6.2.4]
- GSTEN00030339G001: unnamed protein product [K05678; EC 7.6.2.8]
- GSTEN00021153G001: unnamed protein product [K05679]
- GSTEN00022104G001: unnamed protein product [K05680]
- GSTEN00026852G001: unnamed protein product [K05680]
- GSTEN00014937G001: unnamed protein product [K05681]
- GSTEN00020877G001: unnamed protein product [K05681]
- GSTEN00038511G001: unnamed protein product [K05681]
- GSTEN00014344G001: unnamed protein product [K05683]
- GSTEN00014343G001: unnamed protein product [K05684]

Name of this pathway: ABC transporters - Tetraodon nigroviridis (spotted green pufferfish)
KEGG pathway tng02010
Class: Environmental Information Processing > Membrane transport
